Organism: Dicaeum eximium. Proteins placed by automatic annotation (unreviewed entries).

Member: glutathione gamma-glutamate hydrolase (EC 3.4.19.13); gamma-glutamyltransferase (EC 2.3.2.2). Genes: Ggt7 (DICEXI_R13020, A0A7K9KE85)
  an S-substituted glutathione + H2O = an S-substituted L-cysteinylglycine + L-glutamate [RHEA:59468]
  an N-terminal (5-L-glutamyl)-[peptide] + an alpha-amino acid = 5-L-glutamyl amino acid + an N-terminal L-alpha-aminoacyl-[peptide] [RHEA:23904]
  glutathione + H2O = L-cysteinylglycine + L-glutamate [RHEA:28807]
Member: glutathione gamma-glutamate hydrolase (EC 3.4.19.13); gamma-glutamyltransferase (EC 2.3.2.2); leukotriene-C4 hydrolase (EC 3.4.19.14). Genes: Ggt5 (DICEXI_R01659, A0A7K9JLT8)
  an S-substituted glutathione + H2O = an S-substituted L-cysteinylglycine + L-glutamate [RHEA:59468]
  an N-terminal (5-L-glutamyl)-[peptide] + an alpha-amino acid = 5-L-glutamyl amino acid + an N-terminal L-alpha-aminoacyl-[peptide] [RHEA:23904]
  glutathione + H2O = L-cysteinylglycine + L-glutamate [RHEA:28807]
  leukotriene C4 + H2O = leukotriene D4 + L-glutamate [RHEA:31563]
  S-[(2E,6E,10E)-geranylgeranyl]-L-glutathione + H2O = S-[(2E,6E,10E)-geranylgeranyl]-L-cysteinylglycine + L-glutamate [RHEA:65120]

Pathway: glutathione metabolism (sulfur metabolism) in Dicaeum eximium.
